A KEGG organism pathway
Organism: Clavibacter phaseoli (Prokaryotes > Bacteria > Actinomycetota > Clavibacter)
Projected from a reference pathway through KEGG orthologs, so not all of it need apply to this organism.

Reactions:
  Daidzin => Daidzein. Daidzin + H2O <=> Daidzein + beta-D-Glucose (R13051, EC 3.2.1.21). Catalysed by beta-glucosidase: FGI33_08090, FGI33_08580; beta-glucosidase: FGI33_01905, FGI33_08920.
  Genistin => Genistein. Genistin + H2O <=> Genistein + beta-D-Glucose (R13052, EC 3.2.1.21). Catalysed by beta-glucosidase: FGI33_08090, FGI33_08580; beta-glucosidase: FGI33_01905, FGI33_08920.
  Rutin => Isoquercitrin. Rutin + H2O <=> Isoquercitrin + beta-L-Rhamnose (R13063, EC 3.2.1.40). Catalysed by alpha-L-rhamnosidase: FGI33_12625.
  Isoquercitrin => Quercetin. Isoquercitrin + H2O <=> Quercetin + beta-D-Glucose (R13065, EC 3.2.1.21). Catalysed by beta-glucosidase: FGI33_08090, FGI33_08580; beta-glucosidase: FGI33_01905, FGI33_08920.
  Naringin => Naringenin 7-O-beta-D-glucoside. Naringin + H2O <=> Naringenin 7-O-beta-D-glucoside + beta-L-Rhamnose (R13064, EC 3.2.1.40). Catalysed by alpha-L-rhamnosidase: FGI33_12625.
  Naringenin 7-O-beta-D-glucoside => Naringenin. Naringenin 7-O-beta-D-glucoside + H2O <=> Naringenin + beta-D-Glucose (R13081, EC 3.2.1.21). Catalysed by beta-glucosidase: FGI33_08090, FGI33_08580; beta-glucosidase: FGI33_01905, FGI33_08920.

This pathway is Degradation of flavonoids - Clavibacter phaseoli.
KEGG pathway cpha00946
Class: Metabolism > Biosynthesis of other secondary metabolites
